Organism: Malassezia vespertilionis. Proteins placed by automatic annotation (unreviewed entries).

Sub-pathway: L-homoserine from L-aspartate
Step 3 of 3: homoserine dehydrogenase (EC 1.1.1.3). Genes: MVES_000052 (A0A2N1JFS4)
  L-homoserine + NADP(+) = L-aspartate 4-semialdehyde + NADPH + H(+) [RHEA:15761]

Not placed at a step:
Other members. Genes: MET6 (MVES_002730, A0A2N1J982)

Pathway: L-methionine biosynthesis via de novo pathway (amino-acid biosynthesis) in Malassezia vespertilionis.
